Thiamine diphosphate biosynthesis in Clostridium grantii DSM 8605

Class: Cofactor biosynthesis. Proteins placed by automatic annotation (unreviewed entries).

Sub-pathway: 4-methyl-5-(2-phosphoethyl)-thiazole from 5-(2-hydroxyethyl)-4-methylthiazole
Step 1 of 1: hydroxyethylthiazole kinase (EC 2.7.1.50). Genes: thiM (SAMN02745207_02052, A0A1M5V3V6)
  5-(2-hydroxyethyl)-4-methylthiazole + ATP = 4-methyl-5-(2-phosphooxyethyl)-thiazole + ADP + H(+) [RHEA:24212]

Sub-pathway: thiamine phosphate from 4-amino-2-methyl-5-diphosphomethylpyrimidine and 4-methyl-5-(2-phosphoethyl)-thiazole
Step 1 of 1: thiamine phosphate synthase (EC 2.5.1.3). Genes: thiE (SAMN02745207_02051, A0A1M5V3J9)
  4-methyl-5-(2-phosphooxyethyl)-thiazole + 4-amino-2-methyl-5-(diphosphooxymethyl)pyrimidine + H(+) = thiamine phosphate + diphosphate [RHEA:22328]
  2-[(2R,5Z)-2-carboxy-4-methylthiazol-5(2H)-ylidene]ethyl phosphate + 4-amino-2-methyl-5-(diphosphooxymethyl)pyrimidine + 2 H(+) = thiamine phosphate + CO2 + diphosphate [RHEA:47844]
  2-(2-carboxy-4-methylthiazol-5-yl)ethyl phosphate + 4-amino-2-methyl-5-(diphosphooxymethyl)pyrimidine + 2 H(+) = thiamine phosphate + CO2 + diphosphate [RHEA:47848]

Not placed at a step:
Member: tRNA uracil 4-sulfurtransferase (EC 2.8.1.4). Genes: thiI (SAMN02745207_00132, A0A1M5QK22)
  [ThiI sulfur-carrier protein]-S-sulfanyl-L-cysteine + a uridine in tRNA + 2 reduced [2Fe-2S]-[ferredoxin] + ATP + H(+) = [ThiI sulfur-carrier protein]-L-cysteine + a 4-thiouridine in tRNA + 2 oxidized [2Fe-2S]-[ferredoxin] + AMP + diphosphate [RHEA:24176]
  [ThiS sulfur-carrier protein]-C-terminal Gly-Gly-AMP + S-sulfanyl-L-cysteinyl-[cysteine desulfurase] + AH2 = [ThiS sulfur-carrier protein]-C-terminal-Gly-aminoethanethioate + L-cysteinyl-[cysteine desulfurase] + A + AMP + 2 H(+) [RHEA:43340]
Member: phosphomethylpyrimidine synthase (EC 4.1.99.17). Genes: thiC (SAMN02745207_02850, A0A1M5WEW7)
  5-amino-1-(5-phospho-beta-D-ribosyl)imidazole + S-adenosyl-L-methionine = 4-amino-2-methyl-5-(phosphooxymethyl)pyrimidine + CO + 5'-deoxyadenosine + formate + L-methionine + 3 H(+) [RHEA:24840]
